EMBL GEMs Nocardioides luteus BAFB: Reactions with no subsystem
Organism: Nocardioides luteus BAFB
25 reactions and 18 genes.

1. Alcohol dehydrogenase (propanol), EC 1.1.1.202
   NAD+ + 1-Propanol <-> H+ + NADH + Propanal  (cytosol)
   Genes: WP_045548126.1 or WP_045548132.1

2. Arsenate reductase (thioredoxin), EC 1.20.4.4
   Arsenate + Reduced thioredoxin -> Arsenite + H2O + Oxidized thioredoxin  (cytosol)
   Genes: WP_045549580.1

3. 4 carboxymuconolactone decarboxylase, EC 4.1.1.44
   4-Carboxymuconolactone -> CO2 + H+ + 5-Oxo-4,5-dihydrofuran-2-acetate  (cytosol)
   Genes: WP_084100261.1

4. LL-diaminopimelate aminotransferase, EC 2.6.1.83
   LL-2,6-Diaminoheptanedioate + 2-Oxoglutarate -> L-Glutamate + H+ + H2O + 2,3,4,5-Tetrahydrodipicolinate  (cytosol)
   Genes: WP_045547447.1

5. Biomass reaction
   0.000215957 10-Formyltetrahydrofolate + 0.497466 L-Alanine + 0.000215957 S-Adenosyl-L-methionine + 0.286451 L-Arginine + 0.233442 L-Asparagine + 0.233442 L-Aspartate + 52.4155 ATP + 0.00504062 Calcium + 0.00504062 Chloride + 0.000557809 CoA + 9.68419e-05 Co2+ + 0.129292 CTP + 0.000686609 Cu2+ + 0.0886878 L-Cysteine + 0.0253397 DATP + 0.0261638 DCTP + 0.0261638 DGTP + 0.0253397 DTTP + 0.000215957 FAD + 0.00650293 Fe2+ + 0.00756142 Fe3+ + 0.254849 L-Glutamine + 0.254849 L-Glutamate + 0.59329 Glycine + 0.208303 GTP + 47.0666 H2O + 0.0917461 L-Histidine + 0.281354 L-Isoleucine + 0.189029 Potassium + 0.436303 L-Leucine + 0.332324 L-Lysine + 0.148832 L-Methionine + 0.00840103 Magnesium + 0.000215957 5,10-Methylenetetrahydrofolate + 0.000669178 Mn2+ + 9.68419e-05 Menaquinol 8 + 0.00177318 NAD+ + 0.000432883 NADP+ + 0.179414 L-Phenylalanine + 0.214074 L-Proline + 0.000215957 Pyridoxal 5'-phosphate + 0.000215957 Riboflavin + 0.208977 L-Serine + 0.004201 Sulfate + 0.000215957 5,6,7,8-Tetrahydrofolate + 0.000215957 Thiamine diphosphate + 0.245675 L-Threonine + 0.0550478 L-Tryptophan + 0.133541 L-Tyrosine + 0.0968419 Undecaprenyl-diphospho-N-acetylmuramoyl-(N-acetylglucosamine)-L-ala-D-glu-meso-2,6-diaminopimeloyl-D-ala-D-ala + 0.139553 UTP + 0.409798 L-Valine + 0.000330231 Zinc -> 52.2462 ADP + 52.2462 H+ + 52.242 Phosphate + 0.749462 Diphosphate  (cytosol)

6. 3 hydroxyacyl CoA dehydratase  3 hydroxydodecanoyl CoA
   (S)-3-Hydroxydodecanoyl-CoA <-> H2O + Trans Dodec 2 enoyl CoA  (cytosol)
   Genes: WP_045547702.1 or WP_045548928.1

7. Glutathione peroxidase
   Oxidized glutathione + 2 H2O <-> 2 Reduced glutathione + Hydrogen peroxide  (extracellular space)
   Genes: WP_045546717.1

8. Acetohydroxy acid isomeroreductase, EC 1.1.1.86
   (S)-2-Acetolactate + H+ + NADPH -> (R)-2,3-Dihydroxy-3-methylbutanoate + NADP+  (cytosol)
   Genes: WP_045548095.1

9. 3-ketoacyl-CoA thiolase, EC 2.3.1.9
   3-Oxohexanoyl-CoA + CoA -> Acetyl-CoA + Butanoyl-CoA  (cytosol)
   Genes: WP_045547181.1 or WP_045547876.1

10. Hydroxymethylglutaryl CoA synthase (ir), EC 2.3.3.10
   Acetoacetyl-CoA + Acetyl-CoA + H2O -> CoA + H+ + Hydroxymethylglutaryl CoA  (cytosol)

11. 3-ketoacyl-CoA thiolase, EC 2.3.1.9
   3-Oxooctanoyl-CoA + CoA -> Acetyl-CoA + Hexanoyl-CoA (n-C6:0CoA)  (cytosol)
   Genes: WP_045547181.1 or WP_045547876.1

12. 3-ketoacyl-CoA thiolase, EC 2.3.1.9
   3-Oxodecanoyl-CoA + CoA -> Acetyl-CoA + Octanoyl-CoA (n-C8:0CoA)  (cytosol)
   Genes: WP_045547181.1 or WP_045547876.1

13. 3-ketoacyl-CoA thiolase, EC 2.3.1.9
   3-Oxododecanoyl-CoA + CoA -> Acetyl-CoA + Decanoyl-CoA (n-C10:0CoA)  (cytosol)
   Genes: WP_045547181.1 or WP_045547876.1

14. 3-ketoacyl-CoA thiolase, EC 2.3.1.9
   3-Oxotetradecanoyl-CoA + CoA -> Acetyl-CoA + Dodecanoyl-CoA (n-C12:0CoA)  (cytosol)
   Genes: WP_045547181.1 or WP_045547876.1

15. 3-ketoacyl-CoA thiolase, EC 2.3.1.9
   3-Oxohexadecanoyl-CoA + CoA -> Acetyl-CoA + Tetradecanoyl-CoA (n-C14:0CoA)  (cytosol)
   Genes: WP_045547181.1 or WP_045547876.1

16. Nicotinate phosphoribosyltransferase
   Nicotinate D-ribonucleotide + Diphosphate <-> H+ + Nicotinate + 5-Phospho-alpha-D-ribose 1-diphosphate  (cytosol)
   Genes: WP_071327033.1

17. OP4ENH3, EC 4.2.1.80
   H2O + 2-Oxopent-4-enoate -> 4-Hydroxy-2-oxopentanoate  (cytosol)
   Genes: WP_045548326.1

18. HOPNTAL3, EC 4.1.3.39
   4-Hydroxy-2-oxopentanoate -> Acetaldehyde + Pyruvate  (cytosol)
   Genes: WP_045548859.1

19. Phosphoglycerate mutase, EC 5.4.2.12
   3-Phospho-D-glycerate <-> D-Glycerate 2-phosphate  (cytosol)
   Genes: WP_084101624.1

20. PPGKr, EC 3.1.3.9
   D-Glucose 6-phosphate + H2O -> D-Glucose + Phosphate  (cytosol)
   Genes: WP_045550006.1

21. SCYSSL
   2 Reduced glutathione + S-Sulfo-L-cysteine <-> L-Cysteine + Oxidized glutathione + H+ + Sulfite  (cytosol)

22. Cysteine lyase (nadph)
   L-Cysteine + H+ + NADPH -> L-Alanine + Hydrogen sulfide + NADP+  (cytosol)
   Genes: WP_045548297.1

23. Cystathionine g lyase
   H2O + L Cystathionine -> 2-Oxobutanoate + L-Cysteine + Ammonium  (cytosol)
   Genes: WP_045550413.1

24. Cystathionine b lyase
   H2O + L Cystathionine -> L-Homocysteine + Ammonium + Pyruvate  (cytosol)
   Genes: WP_045550413.1

25. Cystathionine b synthase
   L-Homocysteine + L-Serine -> H2O + L Cystathionine  (cytosol)

Genes: WP_045548126.1, WP_045548132.1, WP_045549580.1, WP_084100261.1, WP_045548297.1, WP_045550413.1, WP_045547447.1, WP_045547702.1, WP_045548928.1, WP_045546717.1, WP_045548859.1, WP_045548095.1, WP_045547181.1, WP_045547876.1, WP_071327033.1, WP_045548326.1, WP_084101624.1, WP_045550006.1